Organism: Thermomonospora curvata DSM 43183, genome GCF_000024385.1 (Actinomycetota); 6 of 6 orthologous groups of one pathway present.

- GdhA, Glutamate dehydrogenase (COG0334; EC 1.4.1.2;EC 1.4.1.4): TCUR_RS01465 (WP_012850684.1, 362 aa), TCUR_RS01935 (WP_041439215.1, 449 aa)
  L-glutamate + NAD(+) + H2O = 2-oxoglutarate + NH4(+) + NADH + H(+); L-glutamate + NADP(+) + H2O = 2-oxoglutarate + NH4(+) + NADPH + H(+)
- GlnA, Glutamine synthetase (COG0174; EC 6.3.1.2): TCUR_RS15285 (WP_012853428.1, 474 aa), TCUR_RS15300 (WP_012853432.1, 453 aa)
  L-glutamate + NH4(+) + ATP = L-glutamine + ADP + phosphate + H(+)
- GltB1, Glutamate synthase domain 1 (COG0067; EC 1.4.1.13): TCUR_RS14140 (WP_012853195.1, 1519 aa)
  2 L-glutamate + NADP(+) = L-glutamine + 2-oxoglutarate + NADPH + H(+)
- GltB2, Glutamate synthase domain 2 (COG0069; EC 1.4.1.13): TCUR_RS14140 (WP_012853195.1, 1519 aa), TCUR_RS20875 (WP_012854562.1, 372 aa)
  2 L-glutamate + NADP(+) = L-glutamine + 2-oxoglutarate + NADPH + H(+)
- GltB3, Glutamate synthase domain 3 (COG0070; EC 1.4.1.13): TCUR_RS14140 (WP_012853195.1, 1519 aa)
  2 L-glutamate + NADP(+) = L-glutamine + 2-oxoglutarate + NADPH + H(+)
- GltD, NADPH-dependent glutamate synthase small chain (COG0493; EC 1.4.1.13): TCUR_RS08685 (WP_148233214.1, 446 aa), TCUR_RS14135 (WP_012853194.1, 487 aa)
  2 L-glutamate + NADP(+) = L-glutamine + 2-oxoglutarate + NADPH + H(+)

Pathway or system: Glutamine biosynthesis.
